A KEGG organism pathway
Organism: Jonesia denitrificans (Prokaryotes > Bacteria > Actinomycetota > Jonesia)
Derived from the reference map by orthology, which does not show that the pathway is active here.

Reactions:
* L-Glutamate => gamma-L-Glutamyl-L-cysteine. ATP + L-Glutamate + L-Cysteine <=> ADP + Orthophosphate + gamma-L-Glutamyl-L-cysteine (R00894, EC 6.3.2.2). Catalysed by glutamate---cysteine ligase / carboxylate-amine ligase: Jden_0633.
* Glutathione => Glutathione disulfide. Hydrogen peroxide + 2 Glutathione <=> Glutathione disulfide + 2 H2O (R00274, EC 1.11.1.9). Catalysed by glutathione peroxidase: Jden_2478.
* Cys-Gly => Glycine + L-Cysteine. Cys-Gly + H2O <=> L-Cysteine + Glycine (R00899, EC 3.4.11.1, 3.4.11.2). Catalysed by leucyl aminopeptidase: Jden_0809, Jden_1466; aminopeptidase N: Jden_0943, Jden_1627.
* R-S-Cysteinylglycine => S-Substituted L-cysteine + Glycine. R-S-Cysteinylglycine + H2O <=> S-Substituted L-cysteine + Glycine (R04951, EC 3.4.11.1, 3.4.11.2). Catalysed by leucyl aminopeptidase: Jden_0809, Jden_1466; aminopeptidase N: Jden_0943, Jden_1627.
* NADP+ => NADPH. Isocitrate + NADP+ <=> 2-Oxoglutarate + CO2 + NADPH + H+ (R00267, EC 1.1.1.42). Catalysed by isocitrate dehydrogenase: Jden_0685.
* NADP+ => NADPH. 6-Phospho-D-gluconate + NADP+ <=> D-Ribulose 5-phosphate + CO2 + NADPH + H+ (R01528, EC 1.1.1.44). Catalysed by 6-phosphogluconate dehydrogenase: Jden_1948.
* NADP+ => NADPH. beta-D-Glucose 6-phosphate + NADP+ <=> D-Glucono-1,5-lactone 6-phosphate + NADPH + H+ (R02736, EC 1.1.1.363, 1.1.1.49). Catalysed by glucose-6-phosphate 1-dehydrogenase: Jden_1262, Jden_1585.

Name of this pathway: Glutathione metabolism - Jonesia denitrificans
KEGG pathway jde00480
Class: Metabolism > Metabolism of other amino acids
